# Solute transport > carrier-mediated transport > MOP superfamily > lipid-linked oligosaccharide transporter (RFT)

Organism: Oryza sativa Japonica Group
Source: MapMan bin assignment (MapMan store resource 541)

Genes assigned to this bin (1):
- LOC4343254 (uncharacterized LOC4343254)

Identifier: 24.2.4.2
Parent bin: Solute transport > carrier-mediated transport > MOP superfamily
